Organism: Kosakonia cowanii JCM 10956 = DSM 18146. Proteins placed by automatic annotation (unreviewed entries).

Sub-pathway: IMP from 5-formamido-1-(5-phospho-D-ribosyl)imidazole-4-carboxamide
Step 1 of 1: IMP cyclohydrolase (EC 3.5.4.10); phosphoribosylaminoimidazolecarboxamide formyltransferase (EC 2.1.2.3). Genes: purH (BWI95_00650, A0A807LAV9)
  IMP + H2O = 5-formamido-1-(5-phospho-D-ribosyl)imidazole-4-carboxamide [RHEA:18445]
  (6R)-10-formyltetrahydrofolate + 5-amino-1-(5-phospho-beta-D-ribosyl)imidazole-4-carboxamide = 5-formamido-1-(5-phospho-D-ribosyl)imidazole-4-carboxamide + (6S)-5,6,7,8-tetrahydrofolate [RHEA:22192]

Sub-pathway: N(1)-(5-phospho-D-ribosyl)glycinamide from 5-phospho-alpha-D-ribose 1-diphosphate
Step 1 of 2: amidophosphoribosyltransferase (EC 2.4.2.14). Genes: purF (BWI95_21155, A0A830Z5D0)
  5-phospho-beta-D-ribosylamine + L-glutamate + diphosphate = 5-phospho-alpha-D-ribose 1-diphosphate + L-glutamine + H2O [RHEA:14905]
Step 2 of 2: phosphoribosylamine--glycine ligase (EC 6.3.4.13). Genes: purD (BWI95_00655, A0A807L8Z2)
  5-phospho-beta-D-ribosylamine + glycine + ATP = N(1)-(5-phospho-beta-D-ribosyl)glycinamide + ADP + phosphate + H(+) [RHEA:17453]

Sub-pathway: N(2)-formyl-N(1)-(5-phospho-D-ribosyl)glycinamide from N(1)-(5-phospho-D-ribosyl)glycinamide (10-formyl THF route)
Step 1 of 1: phosphoribosylglycinamide formyltransferase 1 (EC 2.1.2.2). Genes: purN (BWI95_00070, A0A807LBR9)
  N(1)-(5-phospho-beta-D-ribosyl)glycinamide + (6R)-10-formyltetrahydrofolate = N(2)-formyl-N(1)-(5-phospho-beta-D-ribosyl)glycinamide + (6S)-5,6,7,8-tetrahydrofolate + H(+) [RHEA:15053]

Sub-pathway: N(2)-formyl-N(1)-(5-phospho-D-ribosyl)glycinamide from N(1)-(5-phospho-D-ribosyl)glycinamide (formate route)
Step 1 of 1: phosphoribosylglycinamide formyltransferase 2 (EC 6.3.1.21). Genes: purT (BWI95_19050, A0A807LNX0)
  N(1)-(5-phospho-beta-D-ribosyl)glycinamide + formate + ATP = N(2)-formyl-N(1)-(5-phospho-beta-D-ribosyl)glycinamide + ADP + phosphate + H(+) [RHEA:24829]

Sub-pathway: 5-amino-1-(5-phospho-D-ribosyl)imidazole from N(2)-formyl-N(1)-(5-phospho-D-ribosyl)glycinamide
Step 1 of 2: phosphoribosylformylglycinamidine synthase (EC 6.3.5.3). Genes: purL (BWI95_00465, A0A807LDT9)
  N(2)-formyl-N(1)-(5-phospho-beta-D-ribosyl)glycinamide + L-glutamine + ATP + H2O = 2-formamido-N(1)-(5-O-phospho-beta-D-ribosyl)acetamidine + L-glutamate + ADP + phosphate + H(+) [RHEA:17129]
Step 2 of 2: phosphoribosylformylglycinamidine cyclo-ligase (EC 6.3.3.1). Genes: purM (BWI95_00065, A0A807LC05)
  2-formamido-N(1)-(5-O-phospho-beta-D-ribosyl)acetamidine + ATP = 5-amino-1-(5-phospho-beta-D-ribosyl)imidazole + ADP + phosphate + H(+) [RHEA:23032]

Sub-pathway: 5-amino-1-(5-phospho-D-ribosyl)imidazole-4-carboxylate from 5-amino-1-(5-phospho-D-ribosyl)imidazole (N5-CAIR route)
Step 1 of 2: 5-(carboxyamino)imidazole ribonucleotide synthase (EC 6.3.4.18). Genes: purK (BWI95_11550, A0A807LHB7)
  5-amino-1-(5-phospho-beta-D-ribosyl)imidazole + hydrogencarbonate + ATP = 5-carboxyamino-1-(5-phospho-D-ribosyl)imidazole + ADP + phosphate + 2 H(+) [RHEA:19317]
Step 2 of 2: 5-(carboxyamino)imidazole ribonucleotide mutase (EC 5.4.99.18). Genes: purE (BWI95_11555, A0A807LCY6)
  5-carboxyamino-1-(5-phospho-D-ribosyl)imidazole + H(+) = 5-amino-1-(5-phospho-D-ribosyl)imidazole-4-carboxylate [RHEA:13193]

Sub-pathway: 5-amino-1-(5-phospho-D-ribosyl)imidazole-4-carboxamide from 5-amino-1-(5-phospho-D-ribosyl)imidazole-4-carboxylate
Step 1 of 2: phosphoribosylaminoimidazolesuccinocarboxamide synthase (EC 6.3.2.6). Genes: purC (BWI95_00010, A0A807LBZ4)
  5-amino-1-(5-phospho-D-ribosyl)imidazole-4-carboxylate + L-aspartate + ATP = (2S)-2-[5-amino-1-(5-phospho-beta-D-ribosyl)imidazole-4-carboxamido]succinate + ADP + phosphate + 2 H(+) [RHEA:22628]
Step 2 of 2: adenylosuccinate lyase (EC 4.3.2.2). Genes: BWI95_14490 (A0A807LFQ8)
  (2S)-2-[5-amino-1-(5-phospho-beta-D-ribosyl)imidazole-4-carboxamido]succinate = 5-amino-1-(5-phospho-beta-D-ribosyl)imidazole-4-carboxamide + fumarate [RHEA:23920]
  N(6)-(1,2-dicarboxyethyl)-AMP = fumarate + AMP [RHEA:16853]

Sub-pathway: formate from 10-formyl-5,6,7,8-tetrahydrofolate
Step 1 of 1: formyltetrahydrofolate deformylase (EC 3.5.1.10). Genes: purU (BWI95_17600, A0A807LL08)
  (6R)-10-formyltetrahydrofolate + H2O = (6S)-5,6,7,8-tetrahydrofolate + formate + H(+) [RHEA:19833]

Pathway: IMP biosynthesis via de novo pathway (purine metabolism) in Kosakonia cowanii JCM 10956 = DSM 18146.
